Pathway: Cationic antimicrobial peptide (CAMP) resistance - Commensalibacter melissae ESL0284
KEGG pathway comm01503
Organism: Commensalibacter melissae ESL0284 (Prokaryotes > Bacteria > Alphaproteobacteria > Commensalibacter)
Genes are placed on KEGG's reference pathway by orthology. The organism may not use every step.
Class: Human Diseases > Drug resistance: antimicrobial

Interactions and regulation (reference wiring, genes placed by orthology)
* Key: -> activation, -| inhibition, => induced expression, =| repressed expression, --- binding, -+- dissociation, ..> indirect effect, -/- lost interaction, ... state change.
* GN303_06875 [acrA]/GN303_08600 [acrA] --- GN303_06880 [acrB]/GN303_08595 [acrB]
* the complex of GN303_06875 [acrA]/GN303_08600 [acrA] + GN303_06880 [acrB]/GN303_08595 [acrB] --- GN303_04410 [tolC]
* lpxA -> KDO2-lipid A

Genes
* GN303_06195: N-acetylmuramoyl-L-alanine amidase [K01448; EC 3.5.1.28]
* GN303_06140: PDZ domain-containing protein [K04771; EC 3.4.21.107]
* GN303_08340: PDZ domain-containing protein [K04771; EC 3.4.21.107]
* GN303_06875: efflux RND transporter periplasmic adaptor subunit [K03585]
* GN303_08600: efflux RND transporter periplasmic adaptor subunit [K03585]
* GN303_06880: MMPL family transporter [K18138]
* GN303_08595: efflux RND transporter permease subunit [K18138]
* GN303_04410: TolC family outer membrane protein [K12340]
* lpxA (GN303_05345): acyl-ACP--UDP-N-acetylglucosamine O-acyltransferase [K00677; EC 2.3.1.129]
* GN303_05575: lysylphosphatidylglycerol synthetase family protein [K14205; EC 2.3.2.3]
